EMBL GEMs Bacteroides ihuae Marseille P2824, a genome-scale metabolic model of Bacteroides ihuae Marseille P2824: subsystems with one or two reactions
The model file names no subsystems; reactions are grouped by the subsystem or pathway that their identifiers have in BiGG, VMH, KEGG or MetaCyc, so a group may be only a fragment of its pathway.

- 2-Oxoglutarate + H+ + Isochorismate → 2-Succinyl-6-hydroxy-2,4-cyclohexadiene-1-carboxylate + CO2 + Pyruvate in the cytosol. 2 succinyl 6 hydroxy 2 4 cyclohexadiene 1 carboxylate synthase (EC 2.2.1.9, 2.5.1.64, 4.1.1.71), encoded by WP_071146197.1.
Subsystem: Ubiquinone and other terpenoid-quinone biosynthesis

- N-Acetyl-D-glucosamine 6-phosphate ⇌ N-Acetyl-D-glucosamine 1-phosphate in the cytosol. Phosphoacetylglucosamine mutase (EC 5.4.2.3), no gene assigned.
Subsystem: Aminosugars metabolism

- Crotonoyl-CoA + H+ + NADH → Butanoyl-CoA + NAD+ in the cytosol. Acyl-CoA dehydrogenase (butanoyl-CoA) (EC 1.3.99.2), encoded by WP_071145940.1.
- H+ + Trans-Hex-2-enoyl-CoA + NADH → Hexanoyl-CoA (n-C6:0CoA) + NAD+ in the cytosol. Acyl-CoA dehydrogenase (hexanoyl-CoA) (EC 1.3.1.44), encoded by WP_071145940.1.
Subsystem: Fatty Acid Degradation

- ATP + CoA + Propionate (n-C3:0) → AMP + Propanoyl-CoA + Diphosphate in the cytosol. Acetyl-CoA synthase (propionate) (EC 6.2.1.17), encoded by WP_071147330.1.
- ATP + Bicarbonate + Propanoyl-CoA → ADP + H+ + (S)-Methylmalonyl-CoA + Phosphate in the cytosol. Propionyl-CoA carboxylase (EC 6.4.1.3), encoded by WP_071145702.1 or (WP_071145701.1 and WP_071146005.1).
Subsystem: Propanoate metabolism

- DAMP + DATP ⇌ 2 DADP in the cytosol. Adenylate kinase (d form), encoded by WP_071147010.1.
- ATP + H+ + Sulfate → Adenosine 5'-phosphosulfate + Diphosphate in the cytosol. Sulfate adenylyltransferase (EC 2.7.7.4), encoded by WP_071146458.1 and WP_071146459.1.
Subsystem: Nucleotides

- 5-amino-1-(5-phospho-D-ribosyl)imidazole + H2O → 4-Amino-5-hydroxymethyl-2-methylpyrimidine + Glycolaldehyde + 0.5 O2 + Phosphate in the cytosol. 4 amino 5 hydroxymethyl 2 methylpyrimidine synthetase, encoded by WP_071146525.1.
Subsystem: Coenzymes and prosthetic groups

- 5-amino-1-(5-phospho-D-ribosyl)imidazole + CO2 ⇌ 5-amino-1-(5-phospho-D-ribosyl)imidazole-4-carboxylate + H+ in the cytosol. Phosphoribosylaminoimidazole carboxylase (EC 4.1.1.21), encoded by WP_071147730.1.
Subsystem: IMP Biosynthesis

- D-Glyceraldehyde + H+ + NADPH → Glycerol + NADP+ in the cytosol. Alcohol dehydrogenase  glycerol  NADP (EC 1.1.1.72), encoded by WP_071146659.1.
- ATP + Dihydroxyacetone → ADP + Dihydroxyacetone phosphate + H+ in the cytosol. Dihydroxyacetone kinase (EC 2.7.1.29), no gene assigned.
Subsystem: Glycerolipid metabolism

- H2O + NAD+ + Indole 3 acetaldehyde → 2 H+ + NADH + Indole 3 acetate in the cytosol. Aldehyde dehydrogenase (indole-3-acetaldehyde, NAD) (EC 1.2.1.3), no gene assigned.
- 2-Oxoglutarate + L-Tryptophan ⇌ L-Glutamate + Indolepyruvate in the cytosol. Tryptophan transaminase (EC 2.6.1.27), encoded by WP_071146911.1.
Subsystem: Tryptophan metabolism

- Chorismate + Ammonium → Anthranilate + H+ + H2O + Pyruvate in the cytosol. Anthranilate synthase 2 (EC 4.1.3.27), encoded by WP_071146409.1 and WP_071147210.1.
Subsystem: Phenylalanine, tyrosine and tryptophan biosynthesis

- GTP + 3 H2O → Formate + 2 H+ + Diphosphate + 2 5 Diamino 6 hydroxy 4 5 phosphoribosylamino pyrimidine in the cytosol. GTP cyclohydrolase II, encoded by WP_071147275.1.
- H+ + H2O + 2 5 Diamino 6 hydroxy 4 5 phosphoribosylamino pyrimidine → 5-Amino-6-(5'-phosphoribosylamino)uracil + Ammonium in the cytosol. Diaminohydroxyphosphoribosylaminopyrimidine deaminase, encoded by WP_071147339.1.
Subsystem: Riboflavin metabolism

- 5,6-dihydrouracil + NADP+ ⇌ H+ + NADPH + Uracil in the cytosol. Dihydrouracil dehydrogenase (NADP) (EC 1.3.1.2), encoded by WP_071145209.1.
Subsystem: Pyrimidine catabolism

- ATP + CoA + Hexadecanoate (n-C16:0) → AMP + Palmitoyl-CoA (n-C16:0CoA) + Diphosphate in the cytosol. Fatty acid  CoA ligase  hexadecanoate (EC 6.2.1.3), encoded by WP_071147413.1.
Subsystem: Fatty acid activation

- 3 H+ + Malonyl-[acyl-carrier protein] + 2 NADPH + Octadecanoyl-ACP (n-C18:0ACP) → Acyl carrier protein + CO2 + H2O + 2 NADP+ + Eicosanoyl-ACP (n-C20:0) in the cytosol. Fatty acid biosynthesis (n-C20:0), no gene assigned.
Subsystem: Fatty acid synthesis

- O2 + Butanesulfonate + Flavin mononucleotide reduced → Butanal + FMN + H+ + H2O + Sulfite in the cytosol. FMN dependent monooxygenase  butanesulfonate, no gene assigned.
Subsystem: Phosphate and sulfur

- NADP+ + Reduced ferredoxin ⇌ H+ + NADPH + Oxidized ferredoxin in the cytosol. FRDO (EC 1.18.1.2), encoded by WP_071147717.1 and WP_071147947.1.
Subsystem: Respiratory chain

- Glycine + H+ + Lipoylprotein → CO2 + S Aminomethyldihydrolipoylprotein in the cytosol. Glycine-cleavage complex (EC 1.4.4.2), no gene assigned.
- NAD+ + Dihydrolipoyl carrier protein LarG → H+ + NADH + Lipoyl carrier protein LarG in the cytosol. Dihydrolipoamide dehydrogenase, encoded by WP_071144879.1 and WP_071147731.1.
Subsystem: Glycine, serine and threonine metabolism

- 5,6,7,8-Tetrahydrofolate + S Aminomethyldihydrolipoylprotein → 5,10-Methylenetetrahydrofolate + Ammonium + Dihydrolipolprotein in the cytosol. Glycine cleavage complex (EC 2.1.2.10), encoded by WP_071145611.1 or (WP_071145611.1 and WP_071147731.1).
Subsystem: One carbon pool by folate

- 3 H2O + Beta-1,3/1,4-glucan (Barley, n=4, Glc beta1->3,4 Glc) → 4 D-Glucose in the cytosol. Glucan hydrolysis by beta-1,4- and beta-1,3 glucosidase, encoded by WP_071144916.1 or WP_071146052.1 or WP_071146941.1.
- 5 H2O + Beta-1,3/1,4-glucan (Barley, n=6, Glc beta1->3,4 Glc) → 6 D-Glucose in the cytosol. Glucan hydrolysis by beta-1,4- and beta-1,3 glucosidase, encoded by WP_071144916.1 or WP_071146052.1 or WP_071146941.1.
Subsystem: Glucan Metabolism

- 1124 H2O + Glycogen (n=1500 repeat units) (glc alpha 1,4/6 glc) → 750 D-Glucose + 375 Maltose in the extracellular space. Glycogen hydrolysis by samylases, encoded by WP_071145081.1.
Subsystem: Glycogen Metabolism

- (R)-S-Lactoylglutathione ⇌ Reduced glutathione + Methylglyoxal in the cytosol. Glyoxalase I; Ni-dependent (EC 4.4.1.5), encoded by WP_071145369.1.
Subsystem: Calvin cycle/Pentose phosphate pathway

- 2 H+ + NADH + Hydroxylamine → H2O + NAD+ + Ammonium in the cytosol. Hydroxylamine reductase (EC 1.7.99.1), encoded by WP_071146395.1.
- Nitrate + Reduced thioredoxin → H2O + Nitrite + Oxidized thioredoxin in the cytosol. NTRARz, encoded by WP_071146540.1.
Subsystem: Nitrite metabolism

- Menaquinol 8 + 2 Pyruvate + Dihydrolipoyl carrier protein LarG ⇌ 2 D-Lactate + Menaquinone 8 + Lipoyl carrier protein LarG in the cytosol. Lactate dehydrogenase, no gene assigned.
Subsystem: Anaplerotic Pathway

- H2O + Laminaribiose → 2 D-Glucose in the cytosol. Laminaribiase, encoded by WP_071144916.1 or WP_071146052.1.
- 14 H2O + Laminarin (n=30 repeat units, beta -1,3 glc) → 15 Laminaribiose in the extracellular space. Laminarinase (extracellular), encoded by WP_071146941.1.
Subsystem: Laminarine Metabolism

- GTP + H+ + D-Mannose 1-phosphate → GDP-D-mannose + Diphosphate in the cytosol. Mannose 1 phosphate guanylyltransferase (EC 2.7.7.13), encoded by WP_078063515.1.
- NAD+ + D-Sorbitol → D-Fructose + H+ + NADH in the cytosol. D sorbitol dehydrogenase  D fructose producing (EC 1.1.1.15), no gene assigned.
Subsystem: Fructose and mannose metabolism

- 2-C-methyl-D-erythritol 2,4-cyclodiphosphate + NADPH → 1-hydroxy-2-methyl-2-(E)-butenyl 4-diphosphate + H2O + NADP+ in the cytosol. 2C-methyl-D-erythritol 2,4 cyclodiphosphate dehydratase, encoded by WP_071147729.1.
Subsystem: Terpenoid backbone biosynthesis

- D-Glucose 6-phosphate → 1D-myo-Inositol 1-phosphate in the cytosol. Myo Inositol 1 phosphate synthase (EC 5.5.1.4), encoded by WP_071145326.1.
Subsystem: Inositol phosphate metabolism

- ATP + IDP → ADP + ITP in the cytosol. Nucleoside diphosphate kinase  ATPIDP (EC 2.7.4.6), encoded by WP_071147238.1.
Subsystem: Purine metabolism

- H+ + Ammonia ⇌ Ammonium in the cytosol. Ammomnium proton dissociation, spontaneous (no gene).
Subsystem: Other

- ATP + H2O → ADP + H+ + Phosphate in the cytosol. Nucleoside-triphosphatase (ATP) (EC 3.6.4.9), encoded by WP_071146972.1 or WP_071147162.1 or WP_071147856.1.
- ATP + H2O → ADP + H+ + Phosphate in the cytosol. ATP maintenance requirement (EC 3.6.1.15, 3.6.1.3, 3.6.1.5), spontaneous (no gene).
Subsystem: Biomass and maintenance functions

- 5 H+ + Nitrite + 2 Ferredoxin (reduced form 4:2) → H2O + 2 Ferredoxin (oxidized form 4:2) + Hydroxylamine in the cytosol. Nitrite Reductase (hydroxylamine forming), no gene assigned.
Subsystem: Nitrate Reduction Pathway

- 4-Methyl-2-oxopentanoate + CoA + NAD+ → CO2 + NADH + Isovaleryl-CoA in the cytosol. 2-oxoisovalerate dehydrogenase (acylating; 4-methyl-2-oxopentaoate) (EC 1.2.1.25), no gene assigned.
Subsystem: Valine, leucine and isoleucine degradation

- ATP + Diphosphate → ADP + Inorganic triphosphate in the cytosol. Polyphosphate kinase, encoded by WP_071145269.1 or WP_071145685.1.
- ATP + Phosphate → ADP + Diphosphate in the cytosol. Polyphosphate kinase, encoded by WP_071145269.1 or WP_071145685.1.
Subsystem: Respiration

- O2 + Pyridoxine → Hydrogen peroxide + Pyridoxal in the cytosol. Pyridoxine oxidase (EC 1.4.3.5), encoded by WP_071145366.1.
Subsystem: Vitamin B6 metabolism

- 2 Hydrogen peroxide + Pyridoxamine → 2 H2O + Ammonium + 0.5 O2 + Pyridoxal in the cytosol. Pyridoxal oxidase (EC 1.4.3.5), encoded by WP_071145366.1.
Subsystem: Pyridoxine Metabolism

- H2O + Raffinose → D-Fructose + Melibiose in the cytosol. Raffinose hydrolyzing enzyme (EC 3.2.1.26), encoded by WP_071146891.1.
Subsystem: Raffinose Metabolism

- H2O + Raffinose → D-Fructose + Melibiose in the periplasm. Raffinose hydrolase (EC 3.2.1.26), encoded by WP_071146891.1.
Subsystem: Alternate Carbon source

- H+ [extracellular space] + D-Sorbitol [extracellular space] → H+ [cytosol] + D-Sorbitol [cytosol]. D sorbitol transport in via proton symport, encoded by WP_071147090.1.
Subsystem: Secondary transporters

- D-Fructose 6-phosphate + UDPglucose → H+ + Sucrose 6-phosphate + UDP in the cytosol. Sucrose phosphate synthase (EC 2.4.1.14), no gene assigned.
Subsystem: Glycogen and sucrose metabolism

- Pyruvate + L-Serine ⇌ L-Alanine + Hydroxypyruvate in the cytosol. Serine-pyruvate aminotransferase (EC 2.6.1.51), encoded by WP_071147481.1.
Subsystem: Alanine, aspartate and glutamate metabolism

- ATP [cytosol] + H2O [cytosol] + Sucrose [extracellular space] → ADP [cytosol] + H+ [cytosol] + Phosphate [cytosol] + Sucrose [cytosol]. Sucrose transport in via ABC transport, no gene assigned.
Subsystem: SUC transport

- 8 H+ + Sulfite + 3 Ferredoxin (reduced form 4:2) → 3 H2O + Hydrogen sulfide + 3 Ferredoxin (oxidized form 4:2) in the cytosol. Sulfite reductase (ferredoxin dependent), no gene assigned.
Subsystem: Sulfur metabolism

- DTDP-L-rhamnose + NADP+ ⇌ DTDP-4-dehydro-6-deoxy-L-mannose + H+ + NADPH in the cytosol. DTDP-4-dehydrorhamnose reductase (EC 1.1.1.133), encoded by WP_071145979.1.
Subsystem: Lipopolysaccharide biosynthesis

- Hydrogen peroxide + Reduced thioredoxin → 2 H2O + Oxidized thioredoxin in the cytosol. Hydrogen peroxide reductase (thioredoxin) (EC 1.11.1.16), encoded by (WP_071145312.1 and WP_071146977.1) or (WP_071145313.1 and WP_071146977.1) or (WP_071146373.1 and WP_071146977.1) or (WP_071146977.1 and WP_071147151.1) or (WP_071146977.1 and WP_078063495.1).
Subsystem: Cofactor and Prosthetic Group Metabolism

- H2O + Thiamin → 4-Amino-5-hydroxymethyl-2-methylpyrimidine + 4-Methyl-5-(2-hydroxyethyl)-thiazole + H+ in the cytosol. Thiaminase (EC 3.5.99.2), encoded by WP_071146511.1.
Subsystem: Thiamine metabolism

- H2O + UDP-N-acetyl-D-glucosamine → N-Acetyl-D-mannosamine + H+ + UDP in the cytosol. UDP-N-acetyl-D-glucosamine 2-epimerase (Hydrolysis) (EC 5.1.3.7), encoded by WP_071145201.1.
Subsystem: Aminosugar metabolism